Pathway: Cutin, suberine and wax biosynthesis - Glarea lozoyensis
KEGG pathway glz00073
Organism: Glarea lozoyensis (Eukaryotes > Fungi > Ascomycetes > Leotiomycetes)
The steps and any description are KEGG's general ones. This genome's genes are matched to them by orthology.
Class: Metabolism > Lipid metabolism

Reactions:
- 18-Hydroxyoleate => 9,10-Epoxy-18-hydroxystearate. 18-Hydroxyoleate + Lipid hydroperoxide <=> 9,10-Epoxy-18-hydroxystearate + Alcohol (R09463, EC 1.11.2.3). Catalysed by peroxygenase: GLAREA_12100.
- (9Z)-Octadecenoic acid => 9,10-Epoxystearate. (9Z)-Octadecenoic acid + Lipid hydroperoxide <=> 9,10-Epoxystearate + Alcohol (R09462, EC 1.11.2.3). Catalysed by peroxygenase: GLAREA_12100.
